Organism: Marinobacter nauticus ATCC 49840, genome GCF_000284615.1 (Gammaproteobacteria); 7 of 9 orthologous groups of one pathway present.

- FolE, GTP cyclohydrolase I (COG0302; EC 3.5.4.16): MARHY_RS17555 (WP_011787185.1, 189 aa)
  GTP + H2O = 7,8-dihydroneopterin 3'-triphosphate + formate + H(+)
- NIF3, GTP cyclohydrolase II (COG0327; EC 3.5.4.16): MARHY_RS12315 (WP_014422097.1, 247 aa)
  GTP + H2O = 7,8-dihydroneopterin 3'-triphosphate + formate + H(+)
- FolB, Dihydroneopterin aldolase (COG1539; EC 4.1.2.25): MARHY_RS02470 (WP_014420448.1, 123 aa), MARHY_RS17560 (WP_014423006.1, 124 aa)
  7,8-dihydroneopterin = 6-hydroxymethyl-7,8-dihydropterin + glycolaldehyde
- FolK, 7,8-dihydro-6-hydroxymethylpterin-pyrophosphokinase (COG0801; EC 2.7.6.3): MARHY_RS02475 (WP_011784194.1, 174 aa), MARHY_RS02495 (WP_011784198.1, 165 aa)
  6-hydroxymethyl-7,8-dihydropterin + ATP = (7,8-dihydropterin-6-yl)methyl diphosphate + AMP + H(+)
- FolP, Dihydropteroate synthase (COG0294; EC 2.5.1.15): MARHY_RS15255 (WP_014422597.1, 276 aa)
  (7,8-dihydropterin-6-yl)methyl diphosphate + 4-aminobenzoate = 7,8-dihydropteroate + diphosphate
- FolC, Folylpolyglutamate synthase/Dihydrofolate synthase (COG0285; EC 6.3.2.12;EC 6.3.2.17): MARHY_RS08310 (WP_014421382.1, 440 aa)
  7,8-dihydropteroate + L-glutamate + ATP = 7,8-dihydrofolate + ADP + phosphate + H(+); (6S)-5,6,7,8-tetrahydrofolyl-(gamma-L-Glu)(n) + L-glutamate + ATP = (6S)-5,6,7,8-tetrahydrofolyl-(gamma-L-Glu)(n+1) + ADP + phosphate + H(+)
- FolA, Dihydrofolate reductase (COG0262; EC 1.5.1.3): MARHY_RS03905 (WP_014420650.1, 171 aa)
  (6S)-5,6,7,8-tetrahydrofolate + NADP(+) = 7,8-dihydrofolate + NADPH + H(+)
Not found in this genome: FolE2 (COG1469), PhoA (COG1785)

Pathway or system: Folate biosynthesis.
